Alginate biosynthesis in Prauserella isguenensis

Class: Glycan biosynthesis. Proteins placed by automatic annotation (unreviewed entries).

Other members. Genes: FHS23_001212 (A0A839S0E2)
